Glutathione metabolism in Cordyceps militaris CM01

Class: Sulfur metabolism. Proteins placed by automatic annotation (unreviewed entries).

Member: glutathione gamma-glutamate hydrolase (EC 3.4.19.13); gamma-glutamyltransferase (EC 2.3.2.2). Genes: CCM_02473 (G3J9X9), CCM_05722 (G3JH08)
  an S-substituted glutathione + H2O = an S-substituted L-cysteinylglycine + L-glutamate [RHEA:59468]
  an N-terminal (5-L-glutamyl)-[peptide] + an alpha-amino acid = 5-L-glutamyl amino acid + an N-terminal L-alpha-aminoacyl-[peptide] [RHEA:23904]
  glutathione + H2O = L-cysteinylglycine + L-glutamate [RHEA:28807]
